S-adenosylmethioninamine biosynthesis in Phaetusa simplex

Class: Amine and polyamine biosynthesis. Proteins placed by automatic annotation (unreviewed entries).

Sub-pathway: S-adenosylmethioninamine from S-adenosyl-L-methionine
Step 1 of 1: adenosylmethionine decarboxylase (EC 4.1.1.50). Genes: Amd1 (PHASIM_R08385, A0A7L4B866)
  S-adenosyl-L-methionine + H(+) = S-adenosyl 3-(methylsulfanyl)propylamine + CO2 [RHEA:15981]
